MapMan bin: Phytohormone action > jasmonic acid > conjugation and degradation
Species: Daucus carota
Database: MapMan bin assignment (PLAZA 5.0)
Identifier: 11.7.3
Parent bin: Phytohormone action > jasmonic acid
Child terms with annotated genes: Phytohormone action > jasmonic acid > conjugation and degradation > jasmonoyl-amino acid synthetase (JAR1) (2); Phytohormone action > jasmonic acid > conjugation and degradation > jasmonoyl-amino acid carboxylase (2); Phytohormone action > jasmonic acid > conjugation and degradation > jasmonoyl-amino acid hydroxylase (2)

Phytohormone action > jasmonic acid > conjugation and degradation > jasmonoyl-amino acid synthetase (JAR1) (2):
- DCAR_025240
- DCAR_006967

Phytohormone action > jasmonic acid > conjugation and degradation > jasmonoyl-amino acid carboxylase (2):
DCAR_013377 DCAR_020764

Phytohormone action > jasmonic acid > conjugation and degradation > jasmonoyl-amino acid hydroxylase (2):
DCAR_007486 DCAR_026225
